Glycerophospholipid metabolism in Flavobacteriaceae bacterium 3519-10
Subsystem of KBase model GCF_000023725.1, a genome-scale metabolic model of Flavobacteriaceae bacterium 3519-10. It holds 41 reactions and 7 genes.
The model file names no subsystems; reactions are grouped by the subsystem or pathway that their identifiers have in BiGG, VMH, KEGG or MetaCyc, so a group may be only a fragment of its pathway.

1. 1-tetradecanoyl-sn-glycerol 3-phosphate O-acyltransferase (n-C14:0), EC 2.3.1.51
   H+ + Myristoyl-ACP + 1-tetradecanoyl-sn-glycerol 3-phosphate → ACP + 1,2-ditetradecanoyl-sn-glycerol 3-phosphate  (cytosol)
   Genes: FIC_RS10495

2. CDP-diacylglycerol synthetase (n-C14:0), EC 2.7.7.41
   CTP + 1,2-ditetradecanoyl-sn-glycerol 3-phosphate ⇌ PPi + H+ + CDP-1,2-ditetradecanoylglycerol  (cytosol)
   Genes: FIC_RS12010

3. Phosphatidylserine syntase (n-C14:0), EC 2.7.8.8
   L-Serine + CDP-1,2-ditetradecanoylglycerol → CMP + 2 H+ + phosphatidylserine ditetradecanoyl  (cytosol)
   Genes: FIC_RS03465

4. Phosphatidylserine decarboxylase (n-C14:0), EC 4.1.1.65
   2 H+ + phosphatidylserine ditetradecanoyl ⇌ CO2 + phosphatidylethanolamine ditetradecanoyl  (cytosol)
   Genes: FIC_RS12015

5. diacylglycerol kinase (n-C14:0), EC 2.7.1.107
   ATP + 1,2-Diacyl-sn-glycerol ditetradecanoyl ⇌ ADP + 1,2-ditetradecanoyl-sn-glycerol 3-phosphate  (cytosol)
   Genes: FIC_RS05225

6. diacylglycerol kinase (n-C14:1), EC 2.7.1.107
   ATP + 1,2-Diacyl-sn-glycerol ditetradec-7-enoyl ⇌ ADP + 1,2-ditetradec-7-enoyl-sn-glycerol 3-phosphate  (cytosol)
   Genes: FIC_RS05225

7. CDP-diacylglycerol synthetase (n-C14:1), EC 2.7.7.41
   CTP + 1,2-ditetradec-7-enoyl-sn-glycerol 3-phosphate ⇌ PPi + H+ + CDP-1,2-ditetradec-7-enoylglycerol  (cytosol)
   Genes: FIC_RS12010

8. Phosphatidylserine syntase (n-C14:1), EC 2.7.8.8
   L-Serine + CDP-1,2-ditetradec-7-enoylglycerol → CMP + 2 H+ + phosphatidylserine ditetradec-7-enoyl  (cytosol)
   Genes: FIC_RS03465

9. Phosphatidylserine decarboxylase (n-C14:1), EC 4.1.1.65
   2 H+ + phosphatidylserine ditetradec-7-enoyl ⇌ CO2 + phosphatidylethanolamine ditetradec-7-enoyl  (cytosol)
   Genes: FIC_RS12015

10. sn-Glycerol-3-phosphate:NADP+ 2-oxidoreductase, EC 1.1.1.94
   NADP + Glycerol-3-phosphate ⇌ NADPH + H+ + Glycerone-phosphate  (cytosol)
   Genes: FIC_RS08055

11. sn-Glycerol-3-phosphate:NAD+ 2-oxidoreductase, EC 1.1.1.8, 1.1.1.94
   NAD + Glycerol-3-phosphate ⇌ NADH + H+ + Glycerone-phosphate  (cytosol)
   Genes: FIC_RS08055

12. 1-tetradecanoyl-sn-glycerol 3-phosphate O-acyltransferase (n-C12:0), EC 2.3.1.51
   H+ + Dodecanoyl-ACP + 1-dodecanoyl-sn-glycerol 3-phosphate → ACP + 1,2-didodecanoyl-sn-glycerol 3-phosphate  (cytosol)
   Genes: FIC_RS10495

13. CDP-diacylglycerol synthetase (n-C12:0), EC 2.7.7.41
   CTP + 1,2-didodecanoyl-sn-glycerol 3-phosphate ⇌ PPi + H+ + CDP-1,2-didodecanoylglycerol  (cytosol)
   Genes: FIC_RS12010

14. Phosphatidylserine syntase (n-C12:0), EC 2.7.8.8
   L-Serine + CDP-1,2-didodecanoylglycerol → CMP + 2 H+ + phosphatidylserine didodecanoyl  (cytosol)
   Genes: FIC_RS03465

15. Phosphatidylserine decarboxylase (n-C12:0), EC 4.1.1.65
   2 H+ + phosphatidylserine didodecanoyl ⇌ CO2 + phosphatidylethanolamine didodecanoyl  (cytosol)
   Genes: FIC_RS12015

16. diacylglycerol kinase (n-C12:0), EC 2.7.1.107
   ATP + 1,2-Diacyl-sn-glycerol didodecanoyl ⇌ ADP + 1,2-didodecanoyl-sn-glycerol 3-phosphate  (cytosol)
   Genes: FIC_RS05225

17. diacylglycerol kinase (n-C18:1), EC 2.7.1.107
   ATP + 1,2-Diacyl-sn-glycerol dioctadec-11-enoyl ⇌ ADP + 1,2-dioctadec-11-enoyl-sn-glycerol 3-phosphate  (cytosol)
   Genes: FIC_RS05225

18. CDP-diacylglycerol synthetase (n-C18:1), EC 2.7.7.41
   CTP + 1,2-dioctadec-11-enoyl-sn-glycerol 3-phosphate ⇌ PPi + H+ + CDP-1,2-dioctadec-11-enoylglycerol  (cytosol)
   Genes: FIC_RS12010

19. Phosphatidylserine syntase (n-C18:1), EC 2.7.8.8
   L-Serine + CDP-1,2-dioctadec-11-enoylglycerol → CMP + 2 H+ + phosphatidylserine dioctadec-11-enoyl  (cytosol)
   Genes: FIC_RS03465

20. Phosphatidylserine decarboxylase (n-C18:1), EC 4.1.1.65
   2 H+ + phosphatidylserine dioctadec-11-enoyl ⇌ CO2 + phosphatidylethanolamine dioctadec-11-enoyl  (cytosol)
   Genes: FIC_RS12015

21. diacylglycerol kinase (n-C16:0), EC 2.7.1.107
   ATP + 1,2-Diacyl-sn-glycerol dihexadecanoyl ⇌ ADP + 1,2-dihexadecanoyl-sn-glycerol 3-phosphate  (cytosol)
   Genes: FIC_RS05225

22. CDP-diacylglycerol synthetase (n-C16:0), EC 2.7.7.41
   CTP + 1,2-dihexadecanoyl-sn-glycerol 3-phosphate ⇌ PPi + H+ + CDP-1,2-dihexadecanoylglycerol  (cytosol)
   Genes: FIC_RS12010

23. Phosphatidylserine syntase (n-C16:0), EC 2.7.8.8
   L-Serine + CDP-1,2-dihexadecanoylglycerol → CMP + 2 H+ + phosphatidylserine dihexadecanoyl  (cytosol)
   Genes: FIC_RS03465

24. Phosphatidylserine decarboxylase (n-C16:0), EC 4.1.1.65
   2 H+ + phosphatidylserine dihexadecanoyl ⇌ CO2 + phosphatidylethanolamine dihexadecanoyl  (cytosol)
   Genes: FIC_RS12015

25. 1-hexadecanoyl-sn-glycerol 3-phosphate O-acyltransferase (n-C16:0), EC 2.3.1.51
   H+ + Palmitoyl-ACP + 1-hexadecanoyl-sn-glycerol 3-phosphate → ACP + 1,2-dihexadecanoyl-sn-glycerol 3-phosphate  (cytosol)
   Genes: FIC_RS10495

26. 1-tetradec-7-enoyl-sn-glycerol 3-phosphate O-acyltransferase (n-C14:1), EC 2.3.1.51
   H+ + Tetradecenoyl-ACP + 1-tetradec-7-enoyl-sn-glycerol 3-phosphate → ACP + 1,2-ditetradec-7-enoyl-sn-glycerol 3-phosphate  (cytosol)
   Genes: FIC_RS10495

27. diacylglycerol kinase (n-C18:0), EC 2.7.1.107
   ATP + 1,2-Diacyl-sn-glycerol dioctadecanoyl ⇌ ADP + 1,2-dioctadecanoyl-sn-glycerol 3-phosphate  (cytosol)
   Genes: FIC_RS05225

28. CDP-diacylglycerol synthetase (n-C18:0), EC 2.7.7.41
   CTP + 1,2-dioctadecanoyl-sn-glycerol 3-phosphate ⇌ PPi + H+ + CDP-1,2-dioctadecanoylglycerol  (cytosol)
   Genes: FIC_RS12010

29. Phosphatidylserine syntase (n-C18:0), EC 2.7.8.8
   L-Serine + CDP-1,2-dioctadecanoylglycerol → CMP + 2 H+ + phosphatidylserine dioctadecanoyl  (cytosol)
   Genes: FIC_RS03465

30. Phosphatidylserine decarboxylase (n-C18:0), EC 4.1.1.65
   2 H+ + phosphatidylserine dioctadecanoyl ⇌ CO2 + phosphatidylethanolamine dioctadecanoyl  (cytosol)
   Genes: FIC_RS12015

31. Phosphatidylglycerol synthase (n-C18:0), EC 2.7.8.5
   Glycerol-3-phosphate + CDP-1,2-dioctadecanoylglycerol → CMP + Phosphatidylglycerophosphate dioctadecanoyl  (cytosol)

32. phosphatidylglycerol phosphate phosphatase (n-C18:0), EC 3.1.3.27
   H2O + Phosphatidylglycerophosphate dioctadecanoyl → Phosphate + H+ + Phosphatidylglycerol dioctadecanoyl  (cytosol)

33. 1-octadec-7-enoyl-sn-glycerol 3-phosphate O-acyltransferase (n-C18:1), EC 2.3.1.51
   H+ + Octadecenoyl-ACP + 1-octadec-11-enoyl-sn-glycerol 3-phosphate → ACP + 1,2-dioctadec-11-enoyl-sn-glycerol 3-phosphate  (cytosol)
   Genes: FIC_RS10495

34. CTP:sn-glycerol-3-phosphate cytidylyltransferase, EC 2.7.7.39
   CTP + Glycerol-3-phosphate ⇌ PPi + CDPglycerol  (cytosol)
   Genes: FIC_RS09490

35. 1-hexadec-7-enoyl-sn-glycerol 3-phosphate O-acyltransferase (n-C16:1), EC 2.3.1.51
   H+ + Hexadecenoyl-ACP + 1-hexadec-9-enoyl-sn-glycerol 3-phosphate → ACP + 1,2-dihexadec-9-enoyl-sn-glycerol 3-phosphate  (cytosol)
   Genes: FIC_RS10495

36. CDP-diacylglycerol synthetase (n-C16:1), EC 2.7.7.41
   CTP + 1,2-dihexadec-9-enoyl-sn-glycerol 3-phosphate ⇌ PPi + H+ + CDP-1,2-dihexadec-9-enoylglycerol  (cytosol)
   Genes: FIC_RS12010

37. Phosphatidylserine syntase (n-C16:1), EC 2.7.8.8
   L-Serine + CDP-1,2-dihexadec-9-enoylglycerol → CMP + 2 H+ + phosphatidylserine dihexadec-9-enoyl  (cytosol)
   Genes: FIC_RS03465

38. Phosphatidylserine decarboxylase (n-C16:1), EC 4.1.1.65
   2 H+ + phosphatidylserine dihexadec-9-enoyl ⇌ CO2 + phosphatidylethanolamine dihexadec-9enoyl  (cytosol)
   Genes: FIC_RS12015

39. diacylglycerol kinase (n-C16:1), EC 2.7.1.107
   ATP + 1,2-Diacyl-sn-glycerol dihexadec-9-enoyl ⇌ ADP + 1,2-dihexadec-9-enoyl-sn-glycerol 3-phosphate  (cytosol)
   Genes: FIC_RS05225

40. glycerol-3-phosphate acyltransferase (C18:0), EC 2.3.1.15
   H+ + Glycerol-3-phosphate + Octadecanoyl-ACP → ACP + 1-octadecanoyl-sn-glycerol 3-phosphate  (cytosol)

41. 1-octadecanoyl-sn-glycerol 3-phosphate O-acyltransferase (n-C18:0), EC 2.3.1.51
   2 H+ + Octadecanoyl-ACP + 1-octadecanoyl-sn-glycerol 3-phosphate → ACP + 1,2-dioctadecanoyl-sn-glycerol 3-phosphate  (cytosol)
   Genes: FIC_RS10495

Genes: FIC_RS10495, FIC_RS05225, FIC_RS12010, FIC_RS03465, FIC_RS12015, FIC_RS08055, FIC_RS09490